One subsystem of 2608999.3 (emmamglass/ProbioticsAndWomensHealth), a genome-scale metabolic model of Cupriavidus cauae: 9 reactions and 16 genes.
The model file names no subsystems; reactions are grouped by the subsystem or pathway that their identifiers have in BiGG, VMH, KEGG or MetaCyc, so a group may be only a fragment of its pathway.
The model names genes by KEGG entries, such as cgd:CR3_1231. These are probably homologs, not this organism's own genes.

1. D-Glucuronolactone:NAD+ oxidoreductase, EC 1.2.1.3
   Glucurone + 2 H2O + NAD <=> D-Glucarate + NADH + 3 H+  (cytosol)
   Genes: cgd:CR3_1231 or rpj:N234_23300 or cgd:CR3_1990 or cgd:CR3_4330 or sld:T261_0279 or cgd:CR3_2485 or ctt:CtCNB1_3907

2. D-Glucarate hydro-lyase, EC 4.2.1.40
   D-Glucarate <=> H2O + 5-Dehydro-4-deoxy-D-glucarate  (cytosol)
   Genes: cgd:CR3_0771

3. 5-Dehydro-4-deoxy-D-glucarate hydro-lyase (decarboxylating), EC 4.2.1.41
   5-Dehydro-4-deoxy-D-glucarate + H+ => H2O + CO2 + 2,5-Dioxopentanoate  (cytosol)
   Genes: tbi:Tbis_1084 or cgd:CR3_0769

4. D-glucarate hydro-lyase, EC 4.2.1.40
   D-Glucarate <=> 2-Dehydro-3-deoxy-D-glucarate + H2O  (cytosol)
   Genes: cgd:CR3_0771

5. D-galactarate hydro-lyase, EC 4.2.1.42
   D-Mucic acid => 5-Dehydro-4-deoxy-D-glucarate + H2O  (cytosol)
   Genes: cgd:CR3_3080 or cgd:CR3_3082

6. L-ascorbate 6-phosphate lactonase, EC 3.1.1.-
   L-Ascorbate 6-phosphate + H2O <=> 3-keto-L-gulonate-6-phosphate  (cytosol)
   Genes: obj:EIO64_08655

7. L-Galactose:Nad+ 1-Oxidoreductase, EC 1.1.1.122, 1.1.1.316
   L-Galactose + NAD <=> L-Galactono-1,4-lactone + NADH + H+  (cytosol)
   Genes: eda:GWR55_17625

8. L-Arabinonate hydro-lyase, EC 4.2.1.25
   L-Arabinonate => H2O + 2-Dehydro-3-deoxy-L-pentonate  (cytosol)
   Genes: cgd:CR3_3977

9. 2-Dehydro-3-deoxy-L-arabinonate hydro-lyase, EC 4.2.1.141, 4.2.1.43
   2-Dehydro-3-deoxy-L-pentonate => H2O + 2,5-Dioxopentanoate  (cytosol)
   Genes: cgd:CR3_3974

Subsystem: Ascorbate and aldarate metabolism